Citric Acid Cycle in Roseobacter denitrificans OCh 114
Subsystem of EMBL GEMs Roseobacter denitrificans OCh 114, a genome-scale metabolic model of Roseobacter denitrificans OCh 114. It holds 9 reactions and 10 genes.
The model file names no subsystems; reactions are grouped by the subsystem or pathway that their identifiers have in BiGG, VMH, KEGG or MetaCyc, so a group may be only a fragment of its pathway.

1. Oxoglutarate dehydrogenase (dihydrolipoamide S-succinyltransferase), EC 2.3.1.61
   CoA + S Succinyldihydrolipoamide → Succinyl-CoA + Dihydrolipoamide  (cytosol)
   Genes: WP_011567855.1

2. Succinyl-CoA synthetase (ADP-forming), EC 6.2.1.5
   ATP + CoA + Succinate ⇌ ADP + Phosphate + Succinyl-CoA  (cytosol)
   Genes: (WP_011567433.1 and WP_011567858.1) or (WP_011567858.1 and WP_011567862.1)

3. Fumarase, EC 4.2.1.2
   Fumarate + H2O ⇌ L-Malate  (cytosol)
   Genes: WP_011568476.1

4. Malate dehydrogenase, EC 1.1.1.37
   L-Malate + NAD+ ⇌ H+ + NADH + Oxaloacetate  (cytosol)
   Genes: WP_011567864.1

5. Citrate synthase, EC 2.3.3.3
   Acetyl-CoA + H2O + Oxaloacetate → Citrate + CoA + H+  (cytosol)
   Genes: WP_011569337.1

6. Aconitase, EC 4.2.1.3
   Citrate ⇌ Isocitrate  (cytosol)
   Genes: WP_011568729.1

7. Aconitase (half-reaction B, Isocitrate hydro-lyase), EC 4.2.1.3
   Cis-Aconitate + H2O ⇌ Isocitrate  (cytosol)
   Genes: WP_011568729.1

8. Isocitrate dehydrogenase (NADP), EC 1.1.1.42
   Isocitrate + NADP+ ⇌ 2-Oxoglutarate + CO2 + NADPH  (cytosol)
   Genes: WP_011568415.1 or WP_011568860.1

9. Aconitase (half-reaction A, Citrate hydro-lyase), EC 4.2.1.3
   Citrate ⇌ Cis-Aconitate + H2O  (cytosol)
   Genes: WP_011568729.1

Genes: WP_011568729.1, WP_011567855.1, WP_011569337.1, WP_011568476.1, WP_011568415.1, WP_011568860.1, WP_011567864.1, WP_011567433.1, WP_011567858.1, WP_011567862.1